Organism: Drosophila melanogaster

Inferred computationally, by protein orthology, from the curated human pathway; names of forms and residue numbers follow that pathway's proteins.

Steps (the source gives no order):

Step 1. SERPINC1 binds SERPINC1 activators
Inputs: Homologues of SERPINC1 [extracellular region] + SERPINC1 activators [plasma membrane]
Outputs: SERPINC1:SERPINC1 activators [plasma membrane]
Where:
  Homologues of SERPINC1 = any of Spn43Ab(33-464), Spn28Da(33-464), Spn53F(33-464), Spn43Aa(33-464), Spn42Dd(33-464), Spn43Ad(33-464), Spn42De(33-464), Spn38F(33-464), Spn28F(33-464), Spn28Db(33-464), Spn28B(33-464), Acp76A(33-464)
  SERPINC1 activators = any of dalteparin, danaparoid, enoxaparin, fondaparinux, heparin, tinzaparin
  dalteparin = dalteparin [Guide to Pharmacology:6803]
  danaparoid = danaparoid [Guide to Pharmacology:6804]
  enoxaparin = enoxaparin [Guide to Pharmacology:6811]
  fondaparinux = fondaparinux [Guide to Pharmacology:6819]
  heparin = heparin [Guide to Pharmacology:4214]
  tinzaparin = tinzaparin [Guide to Pharmacology:6846]
  SERPINC1:SERPINC1 activators = complex of Homologues of SERPINC1, SERPINC1 activators
Evidence (PubMed): 3744129, 9241705, 32577638, 32281926, 32560658, 12907439, 7667822

Step 2. SERPINC1 binds heparan sulfate
Inputs: Homologues of SERPINC1 [extracellular region] + HSPGs [plasma membrane]
Outputs: SERPINC1:HSPGs [plasma membrane]
Where:
  HSPGs = any of HS(1)-PGs, HS(2)-PGs, HS(3)-PGs, HS(4)-PGs, HS(5)-PGs, HS/HPIN-PGs
  HS(1)-PGs = any of HS(1)-AGRN (SP2353), HS(1)-GPC1 (dlp), HS(1)-GPC3 (dally), Homologues of HS(1)-HSPG2, HS(1)-SDC1
  HS(1)-AGRN (SP2353): with O-xylosyl-L-serine
  HS(1)-GPC1 (dlp): with O-xylosyl-L-serine
  HS(1)-GPC3 (dally): with O-xylosyl-L-serine
  Homologues of HS(1)-HSPG2 = any of DIP-delta(22-4391) {O-xylosyl-L-serine}, DIP-beta(22-4391) {O-xylosyl-L-serine}, CT35293 (CG15312)(22-4391) {O-xylosyl-L-serine}, HS(1)-HSPG2 (Nrg), HS(1)-HSPG2 (Lac), HS(1)-HSPG2 (CG33543), DIP-lambda(22-4391) {O-xylosyl-L-serine}, DIP-kappa(22-4391) {O-xylosyl-L-serine}, DIP-gamma(22-4391) {O-xylosyl-L-serine}, DIP-zeta(22-4391) {O-xylosyl-L-serine}, DIP-theta(22-4391) {O-xylosyl-L-serine}, HS(1)-HSPG2 (fipi), DIP-alpha(22-4391) {O-xylosyl-L-serine}
  HS(1)-HSPG2 (Nrg): with O-xylosyl-L-serine
  HS(1)-HSPG2 (Lac): with O-xylosyl-L-serine
  HS(1)-HSPG2 (CG33543): with O-xylosyl-L-serine
  HS(1)-HSPG2 (fipi): with O-xylosyl-L-serine
  HS(1)-SDC1: with O-xylosyl-L-serine
  HS(2)-PGs = any of HS(2)-AGRN (SP2353), HS(2)-GPC1 (dlp), HS(2)-GPC3 (dally), Homologues of HS(2)-HSPG2, HS(2)-SDC1
  HS(2)-AGRN (SP2353): with O-xylosyl-L-serine
  HS(2)-GPC1 (dlp): with O-xylosyl-L-serine
  HS(2)-GPC3 (dally): with O-xylosyl-L-serine
  Homologues of HS(2)-HSPG2 = any of DIP-delta(22-4391) {O-xylosyl-L-serine}, DIP-beta(22-4391) {O-xylosyl-L-serine}, CT35293 (CG15312)(22-4391) {O-xylosyl-L-serine}, HS(2)-HSPG2 (Nrg), HS(2)-HSPG2 (Lac), HS(2)-HSPG2 (CG33543), DIP-lambda(22-4391) {O-xylosyl-L-serine}, DIP-kappa(22-4391) {O-xylosyl-L-serine}, DIP-gamma(22-4391) {O-xylosyl-L-serine}, DIP-zeta(22-4391) {O-xylosyl-L-serine}, DIP-theta(22-4391) {O-xylosyl-L-serine}, HS(2)-HSPG2 (fipi), DIP-alpha(22-4391) {O-xylosyl-L-serine}
  HS(2)-HSPG2 (Nrg): with O-xylosyl-L-serine
  HS(2)-HSPG2 (Lac): with O-xylosyl-L-serine
  HS(2)-HSPG2 (CG33543): with O-xylosyl-L-serine
  HS(2)-HSPG2 (fipi): with O-xylosyl-L-serine
  HS(2)-SDC1: with O-xylosyl-L-serine
  HS(3)-PGs = any of HS(3)-AGRN (SP2353), HS(3)-GPC1 (dlp), HS(3)-GPC3 (dally), Homologues of HS(3)-HSPG2, HS(3)-SDC1
  HS(3)-AGRN (SP2353): with O-xylosyl-L-serine
  HS(3)-GPC1 (dlp): with O-xylosyl-L-serine
  HS(3)-GPC3 (dally): with O-xylosyl-L-serine
  Homologues of HS(3)-HSPG2 = any of DIP-delta(22-4391) {O-xylosyl-L-serine}, DIP-beta(22-4391) {O-xylosyl-L-serine}, CT35293 (CG15312)(22-4391) {O-xylosyl-L-serine}, HS(3)-HSPG2 (Nrg), HS(3)-HSPG2 (Lac), HS(3)-HSPG2 (CG33543), DIP-lambda(22-4391) {O-xylosyl-L-serine}, DIP-kappa(22-4391) {O-xylosyl-L-serine}, DIP-gamma(22-4391) {O-xylosyl-L-serine}, DIP-zeta(22-4391) {O-xylosyl-L-serine}, DIP-theta(22-4391) {O-xylosyl-L-serine}, HS(3)-HSPG2 (fipi), DIP-alpha(22-4391) {O-xylosyl-L-serine}
  HS(3)-HSPG2 (Nrg): with O-xylosyl-L-serine
  HS(3)-HSPG2 (Lac): with O-xylosyl-L-serine
  HS(3)-HSPG2 (CG33543): with O-xylosyl-L-serine
  HS(3)-HSPG2 (fipi): with O-xylosyl-L-serine
  HS(3)-SDC1: with O-xylosyl-L-serine
  HS(4)-PGs = any of HS(4)-AGRN (SP2353), HS(4)-GPC1 (dlp), HS(4)-GPC3 (dally), Homologues of HS(4)-HSPG2, HS(4)-SDC1
  HS(4)-AGRN (SP2353): with O-xylosyl-L-serine
  HS(4)-GPC1 (dlp): with O-xylosyl-L-serine
  HS(4)-GPC3 (dally): with O-xylosyl-L-serine
  Homologues of HS(4)-HSPG2 = any of DIP-delta(22-4391) {O-xylosyl-L-serine}, DIP-beta(22-4391) {O-xylosyl-L-serine}, CT35293 (CG15312)(22-4391) {O-xylosyl-L-serine}, HS(4)-HSPG2 (Nrg), HS(4)-HSPG2 (Lac), HS(4)-HSPG2 (CG33543), DIP-lambda(22-4391) {O-xylosyl-L-serine}, DIP-kappa(22-4391) {O-xylosyl-L-serine}, DIP-gamma(22-4391) {O-xylosyl-L-serine}, DIP-zeta(22-4391) {O-xylosyl-L-serine}, DIP-theta(22-4391) {O-xylosyl-L-serine}, HS(4)-HSPG2 (fipi), DIP-alpha(22-4391) {O-xylosyl-L-serine}
  HS(4)-HSPG2 (Nrg): with O-xylosyl-L-serine
  HS(4)-HSPG2 (Lac): with O-xylosyl-L-serine
  HS(4)-HSPG2 (CG33543): with O-xylosyl-L-serine
  HS(4)-HSPG2 (fipi): with O-xylosyl-L-serine
  HS(4)-SDC1: with O-xylosyl-L-serine
  HS(5)-PGs = any of HS(5)-AGRN (SP2353), HS(5)-GPC1 (dlp), HS(5)-GPC3 (dally), Homologues of HS(5)-HSPG2, HS(5)-SDC1
  HS(5)-AGRN (SP2353): with O-xylosyl-L-serine
  HS(5)-GPC1 (dlp): with O-xylosyl-L-serine
  HS(5)-GPC3 (dally): with O-xylosyl-L-serine
  Homologues of HS(5)-HSPG2 = any of DIP-delta(22-4391) {O-xylosyl-L-serine}, DIP-beta(22-4391) {O-xylosyl-L-serine}, CT35293 (CG15312)(22-4391) {O-xylosyl-L-serine}, HS(5)-HSPG2 (Nrg), HS(5)-HSPG2 (Lac), HS(5)-HSPG2 (CG33543), DIP-lambda(22-4391) {O-xylosyl-L-serine}, DIP-kappa(22-4391) {O-xylosyl-L-serine}, DIP-gamma(22-4391) {O-xylosyl-L-serine}, DIP-zeta(22-4391) {O-xylosyl-L-serine}, DIP-theta(22-4391) {O-xylosyl-L-serine}, HS(5)-HSPG2 (fipi), DIP-alpha(22-4391) {O-xylosyl-L-serine}
  HS(5)-HSPG2 (Nrg): with O-xylosyl-L-serine
  HS(5)-HSPG2 (Lac): with O-xylosyl-L-serine
  HS(5)-HSPG2 (CG33543): with O-xylosyl-L-serine
  HS(5)-HSPG2 (fipi): with O-xylosyl-L-serine
  HS(5)-SDC1: with O-xylosyl-L-serine
  HS/HPIN-PGs = any of HS(6)-AGRN (SP2353), HS(6)-GPC1 (dlp), HS(6)-GPC3 (dally), Homologues of HS(6)-HSPG2, HS(6)-SDC1
  HS(6)-AGRN (SP2353): with O-xylosyl-L-serine
  HS(6)-GPC1 (dlp): with O-xylosyl-L-serine
  HS(6)-GPC3 (dally): with O-xylosyl-L-serine
  Homologues of HS(6)-HSPG2 = any of DIP-delta(22-4391) {O-xylosyl-L-serine}, DIP-beta(22-4391) {O-xylosyl-L-serine}, CT35293 (CG15312)(22-4391) {O-xylosyl-L-serine}, HS(6)-HSPG2 (Nrg), HS(6)-HSPG2 (Lac), HS(6)-HSPG2 (CG33543), DIP-lambda(22-4391) {O-xylosyl-L-serine}, DIP-kappa(22-4391) {O-xylosyl-L-serine}, DIP-gamma(22-4391) {O-xylosyl-L-serine}, DIP-zeta(22-4391) {O-xylosyl-L-serine}, DIP-theta(22-4391) {O-xylosyl-L-serine}, HS(6)-HSPG2 (fipi), DIP-alpha(22-4391) {O-xylosyl-L-serine}
  HS(6)-HSPG2 (Nrg): with O-xylosyl-L-serine
  HS(6)-HSPG2 (Lac): with O-xylosyl-L-serine
  HS(6)-HSPG2 (CG33543): with O-xylosyl-L-serine
  HS(6)-HSPG2 (fipi): with O-xylosyl-L-serine
  HS(6)-SDC1: with O-xylosyl-L-serine
  SERPINC1:HSPGs = complex of Homologues of SERPINC1, HSPGs
Evidence (PubMed): 3744129, 9241705, 25331949, 39333740, 20685328, 20216984, 12907439, 7667822, 17875649

Step 3. ANO5, ANO6 expose PS, PE on endothelial cells
Inputs: APLs [cytoplasmic side of plasma membrane]
Outputs: APLs [external side of plasma membrane]
Catalyst: ANO5:ANO5:Ca2+, ANO6:ANO6:Ca2+ [plasma membrane], phospholipid scramblase activity
Where:
  APLs = any of PE, PS
  PE = phosphatidylethanolamine zwitterion
  PS = 3-sn-phosphatidyl-L-serine
  ANO5:ANO5:Ca2+, ANO6:ANO6:Ca2+ = any of ANO5:ANO5:Ca2+, ANO6:ANO6:Ca2+
  ANO5:ANO5:Ca2+ = complex of 2 Homologues of ANO5, 2 Ca2+
  Homologues of ANO5 = any of subdued(1-913), ANO5 (CG6938), ANO5 (CG10353)
  ANO6:ANO6:Ca2+ = complex of 2 Homologues of ANO6, 2 Ca2+
  Homologues of ANO6 = any of subdued(1-910), ANO6 (CG6938), ANO6 (CG10353)
Evidence (PubMed): 36951953, 29134661, 30648972, 30108217, 21107324, 35138612, 38749289

Participating genes (32): Acp76A, CG10353, CG15312, CG33543, CG6938, DIP-alpha, DIP-beta, DIP-delta, DIP-gamma, DIP-kappa, DIP-lambda, DIP-theta, DIP-zeta, Lac, Nrg, SP2353, Sdc, Spn28B, Spn28Da, Spn28Db, Spn28F, Spn38F, Spn42Dd, Spn42De, Spn43Aa, Spn43Ab, Spn43Ad, Spn53F, dally, dlp, fipi, subdued

Name of the pathway: Regulation of clotting cascade
Reactome R-DME-9769739

Parent pathway: Coagulation pathway

Evidence (PubMed): 18492805, 20427285, 2271516, 22405586, 19855083, 26780737, 36074019, 24741378, 23839295, 12907439